Phenylalanine metabolism - Chrysoperla carnea
KEGG pathway ccrn00360
Organism: Chrysoperla carnea (Eukaryotes > Animals > Insects > other Insecta)
Projected from a reference pathway through KEGG orthologs, so not all of it need apply to this organism.
Class: Metabolism > Amino acid metabolism

[Reactions]
- Phenylpyruvate <=> L-Phenylalanine. L-Phenylalanine + 2-Oxoglutarate <=> Phenylpyruvate + L-Glutamate (R00694, EC 2.6.1.1, 2.6.1.5). Catalysed by tyrosine aminotransferase: Tat (123302735); aspartate aminotransferase, cytoplasmic: Got1 (123305054); aspartate aminotransferase, mitochondrial: Got2 (123290724).
- Phenylpyruvate => 2-Hydroxyphenylacetate. Phenylpyruvate + Oxygen <=> 2-Hydroxyphenylacetate + CO2 (R01372, EC 1.13.11.27). Catalysed by 4-hydroxyphenylpyruvate dioxygenase: 123296311.
- Phenylacetaldehyde <=> Phenylacetic acid. Phenylacetaldehyde + NAD+ + H2O <=> Phenylacetic acid + NADH + H+ (R02536, EC 1.2.1.5). Catalysed by aldehyde dehydrogenase (NAD(P)+): 123300796, 123304776.
- Phenylacetaldehyde <=> Phenylacetic acid. Phenylacetaldehyde + NADP+ + H2O <=> Phenylacetic acid + NADPH + H+ (R02537, EC 1.2.1.5). Catalysed by aldehyde dehydrogenase (NAD(P)+): 123300796, 123304776.
- Phenylpyruvate <=> 2-Hydroxy-3-phenylpropenoate (R01378, EC 5.3.2.1). Catalysed by phenylpyruvate tautomerase: 123290614.
- L-Phenylalanine => Phenethylamine. L-Phenylalanine <=> Phenethylamine + CO2 (R00699, EC 4.1.1.28). Catalysed by aromatic-L-amino-acid/L-tryptophan decarboxylase: 123291048.
- L-Phenylalanine => L-Tyrosine. Tetrahydrobiopterin + L-Phenylalanine + Oxygen <=> Dihydrobiopterin + L-Tyrosine + H2O (R01795, EC 1.14.16.1). Catalysed by phenylalanine-4-hydroxylase: 123296053, 123296847.
